felinine and 3-methyl-3-sulfanylbutan-1-ol biosynthesis

Organism: Zea mays Tzi8
Source: MaizeGDB_E2P2_Tzi8 E2P2 pathway table (computationally predicted pathway/genome database)

Reactions in order:
1. 3-(glutathion-S-yl)-(3-methyl)butanol + H2O => S-(3-methylbutan-3-yl)-L-cysteinylglycine + L-glutamate (EC 3.4.19.13; RXN-19732)
   enzyme: glutathione gamma-glutamate hydrolase, encoded by Zm00042ab081970, Zm00042ab351330
2. S-(3-methylbutan-3-yl)-L-cysteinylglycine + H2O => felinine + glycine (EC 3.4.13; RXN-19731)
   no enzyme is linked to this step in the database
3. felinine => 3-methyl-3-sulfanylbutan-1-ol + 2-aminoprop-2-enoate (RXN-19546)
   no enzyme is linked to this step in the database
4. 2-aminoprop-2-enoate => 2-iminopropanoate (RXN-15124; spontaneous)
5. 2-iminopropanoate + H2O => pyruvate + ammonium (EC 3.5.99.10; RXN-15127; spontaneous)
   enzyme: 2-iminobutanoate/2-iminopropanoate deaminase, encoded by Zm00042ab338030

Genes (3): Zm00042ab081970, Zm00042ab351330, Zm00042ab338030

Identifier: PWY-8001
Pathway class: Sulfur-Containing Secondary Compound Biosynthesis
Evidence in the reference record: computational

Summary (from the reference record of this pathway):
The domestic cat (Felis catus) performs scent marking by spraying urine onto a vertical surface. Cat urine contains a large amount of the unusual amino acid felinine, which is detectable only in small felids such as the domestic cat, the bobcat (Lynx rufus), and the lynx (Lynx lynx). Felinine is uncommon in other species, including the large felids [PMID 13093671, 8590373]. Felinine is formed from S-(3-methylbutan-3-yl)-L-cysteinylglycine by the action of cauxin, a carboxylesterase expressed only in the kidney that is secreted from the kidney-proximal straight tubular cells into the urine. Cauxin is excreted in a species-, sex-, and age-dependent manner, and its urine concentration is particularly high in male cats. The urine of normal male cats contains about 0.5–1.0 mg/ml of protein, of which cauxin comprises ~90% [PMID 17045831]. Felinine itself is odorless, but it decomposes into the volatile mercaptan 3-methyl-3-sulfanylbutan-1-ol, which has a strong characteristic sulfur odor (Miyazaki et al. 2006a). Several related compounds are also detected in cat urine, including 3-methyl-3-sulfanylbutyl formate and 3-methyl-3-(methylsulfanyl)butan-1-ol [PMID 13093671, 6380542, 17052611]. 3-methyl-3-sulfanylbutan-1-ol, which is also present in cat feces, is a major male sex recognition pheromone in cats [PMID 29637491]. 3-methyl-3-sulfanylbutan-1-ol has also been reported from several fruits. It is present in Sauvignon blanc wines and passion fruit juice [PMID 10898639]. A series of 3-methyl-2-sulfanylbutan-1-ol alkanoates, with various chain lengths, was reproted from peel extract of fruits of wild-growing Citrus trifoliata (hardy orange) [PMID 17488024].
